Organism: Camellia sinensis var. sinensis. Proteins placed by automatic annotation (unreviewed entries).

Sub-pathway: putrescine from L-ornithine
Step 1 of 1: ornithine decarboxylase (EC 4.1.1.17). Genes: TEA_011375 (A0A4S4ENN9), TEA_028564 (A0A4S4EVQ2), TEA_017497 (A0A4V3WKG9)
  L-ornithine + H(+) = putrescine + CO2 [RHEA:22964]

Pathway: putrescine biosynthesis via L-ornithine pathway (amine and polyamine biosynthesis) in Camellia sinensis var. sinensis.
